Organism: Dubosiella newyorkensis. Proteins placed by automatic annotation (unreviewed entries).

Sub-pathway: prephenate from chorismate
Step 1 of 1: chorismate mutase (EC 5.4.99.5); prephenate dehydratase (EC 4.2.1.51). Genes: BO225_02465 (A0A1U7NQ10)
  chorismate = prephenate [RHEA:13897]
  prephenate + H(+) = 3-phenylpyruvate + CO2 + H2O [RHEA:21648]

Pathway: prephenate biosynthesis (metabolic intermediate biosynthesis) in Dubosiella newyorkensis.
